Biosynthesis of various plant secondary metabolites - Pseudomonas kermanshahensis
KEGG pathway pkm00999
Organism: Pseudomonas kermanshahensis (Prokaryotes > Bacteria > other Gammaproteobacteria > Pseudomonas)
The steps and any description are KEGG's general ones. This genome's genes are matched to them by orthology.
Only part of this genome's gene assignments is listed here.
Class: Metabolism > Biosynthesis of other secondary metabolites

Reactions
* L-Methionine => S-Adenosyl-L-methionine. Orthophosphate + Diphosphate + S-Adenosyl-L-methionine <=> ATP + L-Methionine + H2O (R00177, EC 2.5.1.6). Catalysed by S-adenosylmethionine synthetase: metK (PZ739_25525).
* cis-beta-D-Glucosyl-2-hydroxycinnamate => cis-2-Hydroxycinnamate. cis-beta-D-Glucosyl-2-hydroxycinnamate + H2O <=> cis-2-Hydroxycinnamate + D-Glucose (R04998, EC 3.2.1.21). Catalysed by beta-glucosidase: bglX (PZ739_06395), bglX (PZ739_22665).
* 3-Dehydroshikimate => 3,5-Dehydroshikimate. 3-Dehydroshikimate + NADP+ <=> 3,5-Dehydroshikimate + NADPH + H+ (R12885, EC 1.1.1.25). Catalysed by shikimate dehydrogenase: aroE (PZ739_00140), PZ739_10125.
